Organism: Oryza brachyantha
Source: MapMan bin assignment (PLAZA 5.0)

Genes assigned to this bin (1):
- LOC102706768 (ribosome biogenesis protein NSA2 homolog)

MapMan bin: Protein biosynthesis > ribosome biogenesis > large ribosomal subunit (LSU) > LSU processome > 60S ribosomal subunit cytoplasmic maturation > maturation factor (NSA2)
Identifier: 17.1.2.2.3.3
Parent bin: Protein biosynthesis > ribosome biogenesis > large ribosomal subunit (LSU) > LSU processome > 60S ribosomal subunit cytoplasmic maturation
